One subsystem of EMBL GEMs Methylocella silvestris BL2, a genome-scale metabolic model of Methylocella silvestris BL2: 125 reactions and 46 genes.
The model file names no subsystems; reactions are grouped by the subsystem or pathway that their identifiers have in BiGG, VMH, KEGG or MetaCyc, so a group may be only a fragment of its pathway.

1. 2-Acyl-sn-glycero-3-phosphoethanolamine (n-C12:0) transporter via facilitated diffusion (periplasm)
   2-Acyl-sn-glycero-3-phosphoethanolamine (n-C12:0) [periplasm] → 2-Acyl-sn-glycero-3-phosphoethanolamine (n-C12:0) [cytosol]

2. 2-Acyl-sn-glycero-3-phosphoethanolamine (n-C14:0) transporter via facilitated diffusion (periplasm)
   2-Acyl-sn-glycero-3-phosphoethanolamine (n-C14:0) [periplasm] → 2-Acyl-sn-glycero-3-phosphoethanolamine (n-C14:0) [cytosol]

3. 2-Acyl-sn-glycero-3-phosphoethanolamine (n-C14:1) transporter via facilitated diffusion (periplasm)
   2-Acyl-sn-glycero-3-phosphoethanolamine (n-C14:1) [periplasm] → 2-Acyl-sn-glycero-3-phosphoethanolamine (n-C14:1) [cytosol]

4. 2-Acyl-sn-glycero-3-phosphoethanolamine (n-C16:0) transporter via facilitated diffusion (periplasm)
   2-Acyl-sn-glycero-3-phosphoethanolamine (n-C16:0) [periplasm] → 2-Acyl-sn-glycero-3-phosphoethanolamine (n-C16:0) [cytosol]

5. 2-Acyl-sn-glycero-3-phosphoethanolamine (n-C16:1) transporter via facilitated diffusion (periplasm)
   2-Acyl-sn-glycero-3-phosphoethanolamine (n-C16:1) [periplasm] → 2-Acyl-sn-glycero-3-phosphoethanolamine (n-C16:1) [cytosol]

6. 2-Acyl-sn-glycero-3-phosphoethanolamine (n-C18:0) transporter via facilitated diffusion (periplasm)
   2-Acyl-sn-glycero-3-phosphoethanolamine (n-C18:0) [periplasm] → 2-Acyl-sn-glycero-3-phosphoethanolamine (n-C18:0) [cytosol]

7. 2-Acyl-sn-glycero-3-phosphoethanolamine (n-C18:1) transporter via facilitated diffusion (periplasm)
   2-Acyl-sn-glycero-3-phosphoethanolamine (n-C18:1) [periplasm] → 2-Acyl-sn-glycero-3-phosphoethanolamine (n-C18:1) [cytosol]

8. 2DHGLCNkt tpp
   H+ [periplasm] + 2-Dehydro-D-gluconate [periplasm] → H+ [cytosol] + 2-Dehydro-D-gluconate [cytosol]

9. D Glycerate 2 phosphate phosphate antiporter periplasm
   Phosphate [cytosol] + D-Glycerate 2-phosphate [periplasm] → D-Glycerate 2-phosphate [cytosol] + Phosphate [periplasm]

10. 3OXOADPt LPAREN pp RPAREN
   H+ [periplasm] + 3-Oxoadipate [periplasm] ⇌ H+ [cytosol] + 3-Oxoadipate [cytosol]

11. 3 Phospho D glycerate phosphate antiporter periplasm
   Phosphate [cytosol] + 3-Phospho-D-glycerate [periplasm] → 3-Phospho-D-glycerate [cytosol] + Phosphate [periplasm]

12. 4 hydroxyphenylacetate transport in via proton symport periplasm
   H+ [periplasm] + 4-Hydroxyphenylacetate [periplasm] → H+ [cytosol] + 4-Hydroxyphenylacetate [cytosol]

13. 4-hydroxy-L-threonine transport
   H+ [periplasm] + 4-Hydroxy-L-threonine [periplasm] ⇌ 4-Hydroxy-L-threonine [cytosol] + H+ [cytosol]

14. Cisaconitate transport periplasm
   Cis-Aconitate [periplasm] → Cis-Aconitate [cytosol]

15. Acetate reversible transport via proton symport (periplasm)
   Acetate [periplasm] + H+ [periplasm] ⇌ Acetate [cytosol] + H+ [cytosol]
   Genes: WP_012591237.1

16. Na+/Acetate symport (periplasm)
   Acetate [periplasm] + Sodium [periplasm] ⇌ Acetate [cytosol] + Sodium [cytosol]
   Genes: WP_012591615.1

17. 2-oxoglutarate reversible transport via symport (periplasm)
   2-Oxoglutarate [periplasm] + H+ [periplasm] ⇌ 2-Oxoglutarate [cytosol] + H+ [cytosol]
   Genes: WP_012591259.1

18. L-arginine transport via ABC system (periplasm), EC 3.6.3.21
   ATP [cytosol] + H2O [cytosol] + L-Arginine [periplasm] → ADP [cytosol] + L-Arginine [cytosol] + H+ [cytosol] + Phosphate [cytosol]
   Genes: WP_012590720.1 and WP_012590721.1 and WP_012590722.1 and WP_041367797.1

19. L-asparagine reversible transport via proton symport (periplasm)
   L-Asparagine [periplasm] + H+ [periplasm] ⇌ L-Asparagine [cytosol] + H+ [cytosol]

20. L-aspartate transport via ABC system (periplasm), EC 3.6.3.21
   ATP [cytosol] + H2O [cytosol] + L-Aspartate [periplasm] → ADP [cytosol] + L-Aspartate [cytosol] + H+ [cytosol] + Phosphate [cytosol]
   Genes: WP_012590720.1 and WP_012590721.1 and WP_012590722.1 and WP_041367797.1

21. Aspartate transport via proton symport (2 H) (periplasm)
   L-Aspartate [periplasm] + 2 H+ [periplasm] → L-Aspartate [cytosol] + 2 H+ [cytosol]
   Genes: WP_012591237.1

22. Butanesulfonate transport via ABC system (periplasm)
   ATP [cytosol] + H2O [cytosol] + Butanesulfonate [periplasm] → ADP [cytosol] + Butanesulfonate [cytosol] + H+ [cytosol] + Phosphate [cytosol]
   Genes: (WP_012589810.1 and WP_012591821.1 and WP_012591822.1) or (WP_012589813.1 and WP_012589814.1 and WP_012590006.1)

23. Butyrate transport via proton symport, reversible (periplasm)
   Butyrate (n-C4:0) [periplasm] + H+ [periplasm] ⇌ Butyrate (n-C4:0) [cytosol] + H+ [cytosol]
   Genes: WP_012589293.1

24. Benzyl alcohol transport in via proton symport (periplasm)
   H+ [periplasm] + Benzyl alcohol [periplasm] → H+ [cytosol] + Benzyl alcohol [cytosol]

25. Benzoate transport in via proton symport (periplasm)
   H+ [periplasm] + Benzoate [periplasm] → H+ [cytosol] + Benzoate [cytosol]
   Genes: WP_012591237.1

26. L-Cysteinylglycine (Cys-Gly) transport via ABC system (periplasm)
   ATP [cytosol] + H2O [cytosol] + Cys-Gly [periplasm] → ADP [cytosol] + Cys-Gly [cytosol] + H+ [cytosol] + Phosphate [cytosol]

27. Choline transport via ABC system (periplasm)
   ATP [cytosol] + H2O [cytosol] + Choline [periplasm] → ADP [cytosol] + Choline [cytosol] + H+ [cytosol] + Phosphate [cytosol]
   Genes: WP_012591145.1 and WP_012591146.1 and WP_012591147.1 and WP_012591148.1

28. CO2 transporter via diffusion (periplasm)
   CO2 [periplasm] ⇌ CO2 [cytosol]
   Genes: none (spontaneous)

29. L-carnitine outward transport (H+ antiport)
   L-Carnitine [periplasm] + H+ [periplasm] ⇌ L-Carnitine [cytosol] + H+ [cytosol]
   Genes: WP_012590338.1

30. Copper transport via ABC system (periplasm), EC 3.6.3.4
   ATP [cytosol] + H2O [cytosol] + Cu2+ [periplasm] → ADP [cytosol] + Cu2+ [cytosol] + H+ [cytosol] + Phosphate [cytosol]
   Genes: WP_012591890.1

31. D-alanine transport in via proton symport (periplasm)
   D-Alanine [periplasm] + H+ [periplasm] → D-Alanine [cytosol] + H+ [cytosol]

32. D-arabinose transport via proton antiport (periplasm)
   H+ [periplasm] + D Arabinose [cytosol] → H+ [cytosol] + D Arabinose [periplasm]

33. D-lactate transport via proton symport (periplasm)
   H+ [periplasm] + D-Lactate [periplasm] ⇌ H+ [cytosol] + D-Lactate [cytosol]
   Genes: WP_012591426.1

34. Deoxy D ribose transport via proton symport periplasm
   H+ [periplasm] + Deoxyribose [periplasm] ⇌ H+ [cytosol] + Deoxyribose [cytosol]

35. 1-deoxy-d-xyluose transport
   H+ [periplasm] + 1-deoxy-D-xylulose [periplasm] → 1-deoxy-D-xylulose [cytosol] + H+ [cytosol]

36. Ethanesulfonate transport via ABC system (periplasm)
   ATP [cytosol] + H2O [cytosol] + Ethanesulfonate [periplasm] → ADP [cytosol] + Ethanesulfonate [cytosol] + H+ [cytosol] + Phosphate [cytosol]
   Genes: (WP_012589810.1 and WP_012591821.1 and WP_012591822.1) or (WP_012589813.1 and WP_012589814.1 and WP_012589815.1) or (WP_012589813.1 and WP_012589814.1 and WP_012590006.1)

37. Ethanol reversible transport via diffusion (periplasm)
   Ethanol [periplasm] ⇌ Ethanol [cytosol]
   Genes: none (spontaneous)

38. Fatty-acid--CoA ligase (isobutanoate transport via vectoral Co-A coupling)
   ATP [cytosol] + CoA [cytosol] + H+ [periplasm] + Isobutyrate [periplasm] → AMP [cytosol] + H+ [cytosol] + Diphosphate [cytosol] + Isobutyryl-CoA [cytosol]

39. Enterochelin transport (secretion)
   Enterochelin [cytosol] + H+ [periplasm] → H+ [cytosol] + Enterochelin [periplasm]
   Genes: WP_012591417.1

40. Formamide transport
   Formamide [cytosol] ⇌ Formamide [periplasm]

41. Fumarate transport via proton symport (2 H) (periplasm)
   Fumarate [periplasm] + 2 H+ [periplasm] → Fumarate [cytosol] + 2 H+ [cytosol]
   Genes: WP_012591237.1

42. Succinate:fumarate antiporter (periplasm)
   Succinate [cytosol] + Fumarate [periplasm] ⇌ Fumarate [cytosol] + Succinate [periplasm]

43. Succinate transport via proton symport (2 H) (periplasm)
   2 H+ [periplasm] + Succinate [periplasm] → 2 H+ [cytosol] + Succinate [cytosol]
   Genes: WP_012591237.1

44. Tartrate/succinate antiporter (periplasm)
   Succinate [cytosol] + L-tartrate [periplasm] ⇌ L-tartrate [cytosol] + Succinate [periplasm]
   Genes: WP_012590743.1

45. D-galactose transport in via proton symport (periplasm)
   D-Galactose [periplasm] + H+ [periplasm] → D-Galactose [cytosol] + H+ [cytosol]

46. D-gluconate transport via proton symport, reversible (periplasm)
   D-Gluconate [periplasm] + H+ [periplasm] ⇌ D-Gluconate [cytosol] + H+ [cytosol]
   Genes: WP_012592006.1

47. D-glucuronate transport via proton symport, reversible (periplasm)
   D-Glucuronate [periplasm] + H+ [periplasm] ⇌ D-Glucuronate [cytosol] + H+ [cytosol]

48. L-glutamate transport via ABC system (periplasm), EC 3.6.3.21
   ATP [cytosol] + H2O [cytosol] + L-Glutamate [periplasm] → ADP [cytosol] + L-Glutamate [cytosol] + H+ [cytosol] + Phosphate [cytosol]
   Genes: WP_012590720.1 and WP_012590721.1 and WP_012590722.1 and WP_041367797.1

49. Na+/glutamate symport (periplasm)
   L-Glutamate [periplasm] + Sodium [periplasm] → L-Glutamate [cytosol] + Sodium [cytosol]
   Genes: WP_012590089.1

50. Glycine betaine transport via ABC system (periplasm)
   ATP [cytosol] + H2O [cytosol] + Glycine betaine [periplasm] → ADP [cytosol] + Glycine betaine [cytosol] + H+ [cytosol] + Phosphate [cytosol]
   Genes: WP_012591145.1 and WP_012591146.1 and WP_012591147.1 and WP_012591148.1

51. Glycine betaine transport via proton symport (periplasm)
   Glycine betaine [periplasm] + H+ [periplasm] → Glycine betaine [cytosol] + H+ [cytosol]
   Genes: WP_012590338.1

52. Sn-Glycerol 3-phosphate transport via ABC system (periplasm), EC 3.6.3.20
   ATP [cytosol] + H2O [cytosol] + Glycerol 3-phosphate [periplasm] → ADP [cytosol] + Glycerol 3-phosphate [cytosol] + H+ [cytosol] + Phosphate [cytosol]

53. Glycolate transport via proton symport, reversible (periplasm)
   Glycolate [periplasm] + H+ [periplasm] ⇌ Glycolate [cytosol] + H+ [cytosol]
   Genes: WP_012591426.1

54. Glycolate transport via sodium symport (periplasm)
   Glycolate [periplasm] + Sodium [periplasm] → Glycolate [cytosol] + Sodium [cytosol]
   Genes: WP_012591615.1

55. Glycerol transport via channel (periplasm)
   Glycerol [cytosol] ⇌ Glycerol [periplasm]
   Genes: none (spontaneous)

56. Glutathione export via ABC system (cytoplasm to periplasm)
   ATP [cytosol] + Reduced glutathione [cytosol] + H2O [cytosol] → ADP [cytosol] + H+ [cytosol] + Phosphate [cytosol] + Reduced glutathione [periplasm]

57. Guanine transport via diffusion (periplasm)
   Guanine [periplasm] ⇌ Guanine [cytosol]

58. H2O transport via diffusion (periplasm)
   H2O [periplasm] ⇌ H2O [cytosol]
   Genes: WP_012589542.1 (can also be spontaneous)

59. Hydrogen transport diffusion (periplasm)
   H2 [periplasm] ⇌ H2 [cytosol]
   Genes: none (spontaneous)

60. Hexanoate transport via proton symport, reversible (periplasm)
   H+ [periplasm] + Hexanoate (n-C6:0) [periplasm] ⇌ H+ [cytosol] + Hexanoate (n-C6:0) [cytosol]
   Genes: WP_012589293.1

61. L-histidine transport via ABC system (periplasm), EC 3.6.3.21
   ATP [cytosol] + H2O [cytosol] + L-Histidine [periplasm] → ADP [cytosol] + H+ [cytosol] + L-Histidine [cytosol] + Phosphate [cytosol]
   Genes: WP_012590720.1 and WP_012590721.1 and WP_012590722.1 and WP_041367797.1

62. ICITt kt
   H+ [periplasm] + Isocitrate [periplasm] ⇌ H+ [cytosol] + Isocitrate [cytosol]

63. L-isoleucine transport via ABC system (periplasm)
   ATP [cytosol] + H2O [cytosol] + L-Isoleucine [periplasm] → ADP [cytosol] + H+ [cytosol] + L-Isoleucine [cytosol] + Phosphate [cytosol]
   Genes: WP_012590720.1 and WP_012590721.1 and WP_012590722.1 and WP_041367797.1

64. Isethionate transport via ABC system (periplasm)
   ATP [cytosol] + H2O [cytosol] + Isethionic acid [periplasm] → ADP [cytosol] + H+ [cytosol] + Isethionic acid [cytosol] + Phosphate [cytosol]
   Genes: (WP_012589810.1 and WP_012591821.1 and WP_012591822.1) or (WP_012589813.1 and WP_012589814.1 and WP_012589815.1) or (WP_012589813.1 and WP_012589814.1 and WP_012590006.1)

65. L-cysteate transport via ABC system (periplasm)
   ATP [cytosol] + H2O [cytosol] + L-Cysteate [periplasm] → ADP [cytosol] + H+ [cytosol] + Phosphate [cytosol] + L-Cysteate [cytosol]
   Genes: WP_012589810.1 and WP_012591821.1 and WP_012591822.1

66. L-leucine transport via ABC system (periplasm)
   ATP [cytosol] + H2O [cytosol] + L-Leucine [periplasm] → ADP [cytosol] + H+ [cytosol] + L-Leucine [cytosol] + Phosphate [cytosol]
   Genes: WP_012590720.1 and WP_012590721.1 and WP_012590722.1 and WP_041367797.1

67. L-lactate reversible transport via proton symport (periplasm)
   H+ [periplasm] + L-Lactate [periplasm] ⇌ H+ [cytosol] + L-Lactate [cytosol]
   Genes: WP_012591426.1

68. Malate transport via proton symport (2 H) (periplasm)
   2 H+ [periplasm] + L-Malate [periplasm] → 2 H+ [cytosol] + L-Malate [cytosol]
   Genes: WP_012591237.1

69. Methanol reversible transport via diffusion (periplasm)
   Methanol [periplasm] ⇌ Methanol [cytosol]
   Genes: none (spontaneous)

70. L-methionine transport via ABC system (periplasm)
   ATP [cytosol] + H2O [cytosol] + L-Methionine [periplasm] → ADP [cytosol] + H+ [cytosol] + L-Methionine [cytosol] + Phosphate [cytosol]
   Genes: WP_012590720.1 and WP_012590721.1 and WP_012590722.1 and WP_041367797.1

71. Methanesulfonate transport via ABC system (periplasm)
   ATP [cytosol] + H2O [cytosol] + Methanesulfonate [periplasm] → ADP [cytosol] + H+ [cytosol] + Methanesulfonate [cytosol] + Phosphate [cytosol]
   Genes: (WP_012589810.1 and WP_012591821.1 and WP_012591822.1) or (WP_012589813.1 and WP_012589814.1 and WP_012589815.1) or (WP_012589813.1 and WP_012589814.1 and WP_012590006.1)

72. Oxaloacetate transport via proton symport 2 H  periplasm
   2 H+ [periplasm] + Oxaloacetate [periplasm] → 2 H+ [cytosol] + Oxaloacetate [cytosol]
   Genes: WP_012591237.1

73. Orotate transport via proton symport (2 H) (periplasm)
   2 H+ [periplasm] + Orotate [periplasm] → 2 H+ [cytosol] + Orotate [cytosol]
   Genes: WP_012591237.1

74. Oxalate:Formate antiporter (periplasm)
   Formate [cytosol] + Oxalate [periplasm] ⇌ Oxalate [cytosol] + Formate [periplasm]
   Genes: WP_085985887.1

75. Phosphatidate transport via ABC system (n-C12:0, periplasm)
   ATP [cytosol] + H2O [cytosol] + 1,2-didodecanoyl-sn-glycerol 3-phosphate [cytosol] → ADP [cytosol] + H+ [cytosol] + Phosphate [cytosol] + 1,2-didodecanoyl-sn-glycerol 3-phosphate [periplasm]
   Genes: WP_012592213.1 or WP_083772279.1

76. Phosphatidate transport via ABC system (n-C14:0, periplasm)
   ATP [cytosol] + H2O [cytosol] + 1,2-ditetradecanoyl-sn-glycerol 3-phosphate [cytosol] → ADP [cytosol] + H+ [cytosol] + Phosphate [cytosol] + 1,2-ditetradecanoyl-sn-glycerol 3-phosphate [periplasm]
   Genes: WP_012592213.1 or WP_083772279.1

77. Phosphatidate transport via ABC system (n-C14:1, periplasm)
   ATP [cytosol] + H2O [cytosol] + 1,2-ditetradec-7-enoyl-sn-glycerol 3-phosphate [cytosol] → ADP [cytosol] + H+ [cytosol] + Phosphate [cytosol] + 1,2-ditetradec-7-enoyl-sn-glycerol 3-phosphate [periplasm]
   Genes: WP_012592213.1 or WP_083772279.1

78. Phosphatidate transport via ABC system (n-C16:0, periplasm)
   ATP [cytosol] + H2O [cytosol] + 1,2-dihexadecanoyl-sn-glycerol 3-phosphate [cytosol] → ADP [cytosol] + H+ [cytosol] + Phosphate [cytosol] + 1,2-dihexadecanoyl-sn-glycerol 3-phosphate [periplasm]
   Genes: WP_012592213.1 or WP_083772279.1

79. Phosphatidate transport via ABC system (n-C16:1, periplasm)
   ATP [cytosol] + H2O [cytosol] + 1,2-dihexadec-9-enoyl-sn-glycerol 3-phosphate [cytosol] → ADP [cytosol] + H+ [cytosol] + Phosphate [cytosol] + 1,2-dihexadec-9-enoyl-sn-glycerol 3-phosphate [periplasm]
   Genes: WP_012592213.1 or WP_083772279.1

80. Phosphatidate transport via ABC system (n-C18:0, periplasm)
   ATP [cytosol] + H2O [cytosol] + 1,2-dioctadecanoyl-sn-glycerol 3-phosphate [cytosol] → ADP [cytosol] + H+ [cytosol] + Phosphate [cytosol] + 1,2-dioctadecanoyl-sn-glycerol 3-phosphate [periplasm]
   Genes: WP_012592213.1 or WP_083772279.1

81. Phosphatidate transport via ABC system (n-C18:1, periplasm)
   ATP [cytosol] + H2O [cytosol] + 1,2-dioctadec-11-enoyl-sn-glycerol 3-phosphate [cytosol] → ADP [cytosol] + H+ [cytosol] + Phosphate [cytosol] + 1,2-dioctadec-11-enoyl-sn-glycerol 3-phosphate [periplasm]
   Genes: WP_012592213.1 or WP_083772279.1

82. Phenylacetic acid transport via sodium symport MSF
   Sodium [periplasm] + Phenylacetic acid [periplasm] ⇌ Sodium [cytosol] + Phenylacetic acid [cytosol]
   Genes: WP_012591615.1

83. Phosphatidylethanolamine transport via ABC system (n-C12:0, periplasm)
   ATP [cytosol] + H2O [cytosol] + Phosphatidylethanolamine (didodecanoyl, n-C12:0) [cytosol] → ADP [cytosol] + H+ [cytosol] + Phosphate [cytosol] + Phosphatidylethanolamine (didodecanoyl, n-C12:0) [periplasm]
   Genes: WP_012592213.1 or WP_083772279.1

84. Phosphatidylethanolamine transport via ABC system (n-C14:0, periplasm)
   ATP [cytosol] + H2O [cytosol] + Phosphatidylethanolamine (ditetradecanoyl, n-C14:0) [cytosol] → ADP [cytosol] + H+ [cytosol] + Phosphate [cytosol] + Phosphatidylethanolamine (ditetradecanoyl, n-C14:0) [periplasm]
   Genes: WP_012592213.1 or WP_083772279.1

85. Phosphatidylethanolamine transport via ABC system (n-C14:1, periplasm)
   ATP [cytosol] + H2O [cytosol] + Phosphatidylethanolamine (ditetradec-7-enoyl, n-C14:1) [cytosol] → ADP [cytosol] + H+ [cytosol] + Phosphate [cytosol] + Phosphatidylethanolamine (ditetradec-7-enoyl, n-C14:1) [periplasm]
   Genes: WP_012592213.1 or WP_083772279.1

86. Phosphatidylethanolamine transport via ABC system (n-C16:0, periplasm)
   ATP [cytosol] + H2O [cytosol] + Phosphatidylethanolamine (dihexadecanoyl, n-C16:0) [cytosol] → ADP [cytosol] + H+ [cytosol] + Phosphate [cytosol] + Phosphatidylethanolamine (dihexadecanoyl, n-C16:0) [periplasm]
   Genes: WP_012592213.1 or WP_083772279.1

87. Phosphatidylethanolamine transport via ABC system (n-C16:1, periplasm)
   ATP [cytosol] + H2O [cytosol] + Phosphatidylethanolamine (dihexadec-9enoyl, n-C16:1) [cytosol] → ADP [cytosol] + H+ [cytosol] + Phosphate [cytosol] + Phosphatidylethanolamine (dihexadec-9enoyl, n-C16:1) [periplasm]
   Genes: WP_012592213.1 or WP_083772279.1

88. Phosphatidylethanolamine transport via ABC system (n-C18:0, periplasm)
   ATP [cytosol] + H2O [cytosol] + Phosphatidylethanolamine (dioctadecanoyl, n-C18:0) [cytosol] → ADP [cytosol] + H+ [cytosol] + Phosphate [cytosol] + Phosphatidylethanolamine (dioctadecanoyl, n-C18:0) [periplasm]
   Genes: WP_012592213.1 or WP_083772279.1

89. Phosphatidylethanolamine transport via ABC system (n-C18:1, periplasm)
   ATP [cytosol] + H2O [cytosol] + Phosphatidylethanolamine (dioctadec-11-enoyl, n-C18:1) [cytosol] → ADP [cytosol] + H+ [cytosol] + Phosphate [cytosol] + Phosphatidylethanolamine (dioctadec-11-enoyl, n-C18:1) [periplasm]
   Genes: WP_012592213.1 or WP_083772279.1

90. Phosphatidylglycerol transport via ABC system (n-C12:0, periplasm)
   ATP [cytosol] + H2O [cytosol] + Phosphatidylglycerol (didodecanoyl, n-C12:0) [cytosol] → ADP [cytosol] + H+ [cytosol] + Phosphate [cytosol] + Phosphatidylglycerol (didodecanoyl, n-C12:0) [periplasm]
   Genes: WP_012592213.1 or WP_083772279.1

91. Phosphatidylglycerol transport via ABC system (n-C14:0, periplasm)
   ATP [cytosol] + H2O [cytosol] + Phosphatidylglycerol (ditetradecanoyl, n-C14:0) [cytosol] → ADP [cytosol] + H+ [cytosol] + Phosphate [cytosol] + Phosphatidylglycerol (ditetradecanoyl, n-C14:0) [periplasm]
   Genes: WP_012592213.1 or WP_083772279.1

92. Phosphatidylglycerol transport via ABC system (n-C14:1, periplasm)
   ATP [cytosol] + H2O [cytosol] + Phosphatidylglycerol (ditetradec-7-enoyl, n-C14:1) [cytosol] → ADP [cytosol] + H+ [cytosol] + Phosphate [cytosol] + Phosphatidylglycerol (ditetradec-7-enoyl, n-C14:1) [periplasm]
   Genes: WP_012592213.1 or WP_083772279.1

93. Phosphatidylglycerol transport via ABC system (n-C16:0, periplasm)
   ATP [cytosol] + H2O [cytosol] + Phosphatidylglycerol (dihexadecanoyl, n-C16:0) [cytosol] → ADP [cytosol] + H+ [cytosol] + Phosphate [cytosol] + Phosphatidylglycerol (dihexadecanoyl, n-C16:0) [periplasm]
   Genes: WP_012592213.1 or WP_083772279.1

94. Phosphatidylglycerol transport via ABC system (n-C16:1, periplasm)
   ATP [cytosol] + H2O [cytosol] + Phosphatidylglycerol (dihexadec-9-enoyl, n-C16:1) [cytosol] → ADP [cytosol] + H+ [cytosol] + Phosphate [cytosol] + Phosphatidylglycerol (dihexadec-9-enoyl, n-C16:1) [periplasm]
   Genes: WP_012592213.1 or WP_083772279.1

95. Phosphatidylglycerol transport via ABC system (n-C18:0, periplasm)
   ATP [cytosol] + H2O [cytosol] + Phosphatidylglycerol (dioctadecanoyl, n-C18:0) [cytosol] → ADP [cytosol] + H+ [cytosol] + Phosphate [cytosol] + Phosphatidylglycerol (dioctadecanoyl, n-C18:0) [periplasm]
   Genes: WP_012592213.1 or WP_083772279.1

96. Phosphatidylglycerol transport via ABC system (n-C18:1, periplasm)
   ATP [cytosol] + H2O [cytosol] + Phosphatidylglycerol (dioctadec-11-enoyl, n-C18:1) [cytosol] → ADP [cytosol] + H+ [cytosol] + Phosphate [cytosol] + Phosphatidylglycerol (dioctadec-11-enoyl, n-C18:1) [periplasm]
   Genes: WP_012592213.1 or WP_083772279.1

97. Phosphatidylglycerophosphate transport via ABC system (n-C12:0, periplasm)
   ATP [cytosol] + H2O [cytosol] + Phosphatidylglycerophosphate (didodecanoyl, n-C12:0) [cytosol] → ADP [cytosol] + H+ [cytosol] + Phosphate [cytosol] + Phosphatidylglycerophosphate (didodecanoyl, n-C12:0) [periplasm]
   Genes: WP_012592213.1 or WP_083772279.1

98. Phosphatidylglycerophosphate transport via ABC system (n-C14:0, periplasm)
   ATP [cytosol] + H2O [cytosol] + Phosphatidylglycerophosphate (ditetradecanoyl, n-C14:0) [cytosol] → ADP [cytosol] + H+ [cytosol] + Phosphate [cytosol] + Phosphatidylglycerophosphate (ditetradecanoyl, n-C14:0) [periplasm]
   Genes: WP_012592213.1 or WP_083772279.1

99. Phosphatidylglycerophosphate transport via ABC system (n-C14:1, periplasm)
   ATP [cytosol] + H2O [cytosol] + Phosphatidylglycerophosphate (ditetradec-7-enoyl, n-C14:1) [cytosol] → ADP [cytosol] + H+ [cytosol] + Phosphate [cytosol] + Phosphatidylglycerophosphate (ditetradec-7-enoyl, n-C14:1) [periplasm]
   Genes: WP_012592213.1 or WP_083772279.1

100. Phosphatidylglycerophosphate transport via ABC system (n-C16:0, periplasm)
   ATP [cytosol] + H2O [cytosol] + Phosphatidylglycerophosphate (dihexadecanoyl, n-C16:0) [cytosol] → ADP [cytosol] + H+ [cytosol] + Phosphate [cytosol] + Phosphatidylglycerophosphate (dihexadecanoyl, n-C16:0) [periplasm]
   Genes: WP_012592213.1 or WP_083772279.1

101. Phosphatidylglycerophosphate transport via ABC system (n-C16:1, periplasm)
   ATP [cytosol] + H2O [cytosol] + Phosphatidylglycerophosphate (dihexadec-9-enoyl, n-C16:1) [cytosol] → ADP [cytosol] + H+ [cytosol] + Phosphate [cytosol] + Phosphatidylglycerophosphate (dihexadec-9-enoyl, n-C16:1) [periplasm]
   Genes: WP_012592213.1 or WP_083772279.1

102. Phosphatidylglycerophosphate transport via ABC system (n-C18:0, periplasm)
   ATP [cytosol] + H2O [cytosol] + Phosphatidylglycerophosphate (dioctadecanoyl, n-C18:0) [cytosol] → ADP [cytosol] + H+ [cytosol] + Phosphate [cytosol] + Phosphatidylglycerophosphate (dioctadecanoyl, n-C18:0) [periplasm]
   Genes: WP_012592213.1 or WP_083772279.1

103. Phosphatidylglycerophosphate transport via ABC system (n-C18:1, periplasm)
   ATP [cytosol] + H2O [cytosol] + Phosphatidylglycerophosphate (dioctadec-11-enoyl, n-C18:1) [cytosol] → ADP [cytosol] + H+ [cytosol] + Phosphate [cytosol] + Phosphatidylglycerophosphate (dioctadec-11-enoyl, n-C18:1) [periplasm]
   Genes: WP_012592213.1 or WP_083772279.1

104. Phosphate transport in via three Na+ symporter (periplasm)
   3 Sodium [periplasm] + Phosphate [periplasm] → 3 Sodium [cytosol] + Phosphate [cytosol]
   Genes: WP_012591928.1

105. Inorganic diphosphatase (one proton translocation) (periplasm), EC 3.6.1.1
   H2O [cytosol] + Diphosphate [cytosol] → 2 Phosphate [cytosol] + H+ [periplasm]
   Genes: WP_012589699.1

106. H+/Propionate symporter (periplasm)
   H+ [periplasm] + Propionate (n-C3:0) [periplasm] → H+ [cytosol] + Propionate (n-C3:0) [cytosol]

107. 3-phenylpropionate transport via proton symport, reversible (periplasm)
   H+ [periplasm] + Phenylpropanoate [periplasm] ⇌ H+ [cytosol] + Phenylpropanoate [cytosol]
   Genes: WP_012589988.1

108. L-proline transport via ABC system (periplasm)
   ATP [cytosol] + H2O [cytosol] + L-Proline [periplasm] → ADP [cytosol] + H+ [cytosol] + Phosphate [cytosol] + L-Proline [cytosol]
   Genes: WP_012590720.1 and WP_012590721.1 and WP_012590722.1 and WP_041367797.1

109. L-proline reversible transport via proton symport (periplasm)
   H+ [periplasm] + L-Proline [periplasm] ⇌ H+ [cytosol] + L-Proline [cytosol]
   Genes: WP_012590338.1

110. L-Prolinylglycine (Pro-Gly) transport via ABC system (periplasm)
   ATP [cytosol] + H2O [cytosol] + L-Prolinylglycine [periplasm] → ADP [cytosol] + H+ [cytosol] + Phosphate [cytosol] + L-Prolinylglycine [cytosol]

111. Putrescine transport via ABC system (periplasm), EC 3.6.3.31
   ATP [cytosol] + H2O [cytosol] + Putrescine [periplasm] → ADP [cytosol] + H+ [cytosol] + Phosphate [cytosol] + Putrescine [cytosol]
   Genes: WP_012591595.1

112. Putrescine transport in via proton symport
   H+ [periplasm] + Putrescine [periplasm] → H+ [cytosol] + Putrescine [cytosol]
   Genes: WP_012591818.1

113. P XYLtpp
   P-methyltoluene [periplasm] ⇌ P-methyltoluene [cytosol]

114. Sulfite transport via ABC system (periplasm)
   ATP [cytosol] + H2O [cytosol] + Sulfite [periplasm] → ADP [cytosol] + H+ [cytosol] + Phosphate [cytosol] + Sulfite [cytosol]
   Genes: WP_012590117.1 and WP_012590119.1 and WP_012591249.1 and WP_083772174.1

115. Sulfoacetate transport via ABC system (periplasm)
   ATP [cytosol] + H2O [cytosol] + Sulfoacetate [periplasm] → ADP [cytosol] + H+ [cytosol] + Phosphate [cytosol] + Sulfoacetate [cytosol]
   Genes: (WP_012589810.1 and WP_012591821.1 and WP_012591822.1) or (WP_012589813.1 and WP_012589814.1 and WP_012590006.1)

116. D Tartrate facilitated transport periplasm
   D-tartrate [periplasm] ⇌ D-tartrate [cytosol]

117. Taurine transport via ABC system (periplasm), EC 3.6.3.36
   ATP [cytosol] + H2O [cytosol] + Taurine [periplasm] → ADP [cytosol] + H+ [cytosol] + Phosphate [cytosol] + Taurine [cytosol]
   Genes: (WP_012589810.1 and WP_012591821.1 and WP_012591822.1) or (WP_012589813.1 and WP_012589814.1 and WP_012589815.1)

118. UHBZ1t LPAREN pp RPAREN
   H+ [periplasm] + 4-Hydroxybenzoate [periplasm] ⇌ 4-Hydroxybenzoate [cytosol] + H+ [cytosol]

119. L-valine transport via ABC system (periplasm)
   ATP [cytosol] + H2O [cytosol] + L-Valine [periplasm] → ADP [cytosol] + H+ [cytosol] + Phosphate [cytosol] + L-Valine [cytosol]
   Genes: WP_012590720.1 and WP_012590721.1 and WP_012590722.1 and WP_041367797.1

120. D-carnitine outward transport (H+ antiport)
   D-Carnitine [periplasm] + H+ [periplasm] ⇌ D-Carnitine [cytosol] + H+ [cytosol]
   Genes: WP_012590338.1

121. L-carnitine/D-carnitine antiporter (periplasm)
   D-Carnitine [cytosol] + L-Carnitine [periplasm] → L-Carnitine [cytosol] + D-Carnitine [periplasm]

122. Chromate transport via ABC system (periplasm)
   ATP [cytosol] + H2O [cytosol] + Chromate [periplasm] → ADP [cytosol] + H+ [cytosol] + Phosphate [cytosol] + Chromate [cytosol]
   Genes: WP_012590117.1 and WP_012590119.1 and WP_012591249.1 and WP_083772174.1

123. Chromate transport out via proton antiport (cytoplasm to periplasm)
   H+ [periplasm] + Chromate [cytosol] → H+ [cytosol] + Chromate [periplasm]
   Genes: WP_012589349.1 and WP_012592687.1

124. Indole transport via proton symport, irreversible (periplasm)
   H+ [cytosol] + Indole [cytosol] → H+ [periplasm] + Indole [periplasm]
   Genes: WP_012590488.1 or (WP_012589671.1 and WP_012590487.1) or (WP_012590487.1 and WP_012590488.1) or (WP_012589670.1 and WP_012589671.1 and WP_012590707.1) or (WP_012589671.1 and WP_012590487.1 and WP_012590707.1)

125. Indole transport via proton symport, reversible (periplasm)
   H+ [periplasm] + Indole [periplasm] ⇌ H+ [cytosol] + Indole [cytosol]

Genes: WP_012591237.1, WP_012591615.1, WP_012591259.1, WP_012590720.1, WP_012590721.1, WP_012590722.1, WP_041367797.1, WP_012589810.1, WP_012591821.1, WP_012591822.1, WP_012589813.1, WP_012589814.1, WP_012590006.1, WP_012589293.1, WP_012591145.1, WP_012591146.1, WP_012591147.1, WP_012591148.1, WP_012590338.1, WP_012590117.1, WP_012590119.1, WP_012591249.1, WP_083772174.1, WP_012589349.1, WP_012592687.1, WP_012591890.1, WP_012591426.1, WP_012589815.1, WP_012591417.1, WP_012592006.1, WP_012590089.1, WP_012589542.1, WP_012590488.1, WP_012589671.1, WP_012590487.1, WP_012589670.1, WP_012590707.1, WP_085985887.1, WP_012592213.1, WP_083772279.1, WP_012591928.1, WP_012589699.1, WP_012589988.1, WP_012591595.1, WP_012591818.1, WP_012590743.1

Subsystem: Transport, Inner Membrane